Organism: Faucicola osloensis. Proteins placed by automatic annotation (unreviewed entries).

Sub-pathway: 7,8-dihydroneopterin triphosphate from GTP
Step 1 of 1: GTP cyclohydrolase I (EC 3.5.4.16). Genes: folE (NCTC10465_01146, A0A378Q9K9)
  GTP + H2O = 7,8-dihydroneopterin 3'-triphosphate + formate + H(+) [RHEA:17473]

Pathway: 7,8-dihydroneopterin triphosphate biosynthesis (cofactor biosynthesis) in Faucicola osloensis.
